Pathway: O-Antigen nucleotide sugar biosynthesis - Dissulfurispira thermophila
KEGG pathway dtp00541
Organism: Dissulfurispira thermophila (Prokaryotes > Bacteria > Nitrospirota > Dissulfurispira)
The steps and any description are KEGG's general ones. This genome's genes are matched to them by orthology.
Class: Metabolism > Glycan biosynthesis and metabolism

CMP-KDO biosynthesis, ribulose-5P => CMP-KDO (module M00063, complete in this genome):
1. D-Ribulose 5-phosphate <=> D-Arabinose 5-phosphate. D-Arabinose 5-phosphate <=> D-Ribulose 5-phosphate (R01530, EC 5.3.1.13). Catalysed by arabinose-5-phosphate isomerase: JZK55_01410.
2. D-Arabinose 5-phosphate => 3-Deoxy-D-manno-octulosonate 8-phosphate. 3-Deoxy-D-manno-octulosonate 8-phosphate + Orthophosphate <=> Phosphoenolpyruvate + D-Arabinose 5-phosphate + H2O (R03254, EC 2.5.1.55). Catalysed by 2-dehydro-3-deoxyphosphooctonate aldolase (KDO 8-P synthase): kdsA (JZK55_01460).
3. 3-Deoxy-D-manno-octulosonate 8-phosphate => 3-Deoxy-D-manno-octulosonate. 3-Deoxy-D-manno-octulosonate 8-phosphate + H2O <=> 3-Deoxy-D-manno-octulosonate + Orthophosphate (R03350, EC 3.1.3.45). Catalysed by 3-deoxy-D-manno-octulosonate 8-phosphate phosphatase (KDO 8-P phosphatase): JZK55_01400.
4. 3-Deoxy-D-manno-octulosonate => CMP-3-deoxy-D-manno-octulosonate. CTP + 3-Deoxy-D-manno-octulosonate <=> Diphosphate + CMP-3-deoxy-D-manno-octulosonate (R03351, EC 2.7.7.38). Catalysed by 3-deoxy-manno-octulosonate cytidylyltransferase (CMP-KDO synthetase): kdsB (JZK55_23900).

dTDP-L-Rha biosynthesis, Glc-1P => dTDP-L-Rha (module M00793, complete in this genome):
1. D-Glucose 1-phosphate => dTDP-glucose. dTTP + D-Glucose 1-phosphate <=> Diphosphate + dTDP-glucose (R02328, EC 2.7.7.24). Catalysed by glucose-1-phosphate thymidylyltransferase: rfbA (JZK55_22210).
2. dTDP-glucose => dTDP-4-oxo-6-deoxy-D-glucose. dTDP-glucose <=> dTDP-4-oxo-6-deoxy-D-glucose + H2O (R06513, EC 4.2.1.46). Catalysed by dTDP-glucose 4,6-dehydratase: JZK55_22240.
3. dTDP-4-oxo-6-deoxy-D-glucose <=> dTDP-4-dehydro-beta-L-rhamnose (R06514, EC 5.1.3.13). Catalysed by dTDP-4-dehydrorhamnose 3,5-epimerase: JZK55_12280, JZK55_22220.
4. dTDP-4-dehydro-beta-L-rhamnose => dTDP-L-rhamnose. dTDP-L-rhamnose + NADP+ <=> dTDP-4-dehydro-beta-L-rhamnose + NADPH + H+ (R02777, EC 1.1.1.133). Catalysed by dTDP-4-dehydrorhamnose reductase: JZK55_22230.

ADP-LDmanHep biosynthesis, sedoheptulose-7P => ADP-LDmanHep (module M00064, partly present):
1. Sedoheptulose 7-phosphate <=> D-glycero-beta-D-manno-Heptose 7-phosphate (R05645, EC 5.3.1.28). Catalysed by D-sedoheptulose 7-phosphate isomerase: gmhA (JZK55_18450).
2. D-glycero-beta-D-manno-Heptose 7-phosphate => D-glycero-beta-D-manno-Heptose 1,7-bisphosphate. ATP + D-glycero-beta-D-manno-Heptose 7-phosphate <=> ADP + D-glycero-beta-D-manno-Heptose 1,7-bisphosphate (R05646, EC 2.7.1.167). Catalysed by D-glycero-beta-D-manno-heptose-7-phosphate kinase: rfaE (JZK55_00480).
3. D-glycero-beta-D-manno-Heptose 1,7-bisphosphate => D-glycero-beta-D-manno-Heptose 1-phosphate. Reaction R05647. No gene is listed for this step.
4. D-glycero-beta-D-manno-Heptose 1-phosphate => ADP-D-glycero-beta-D-manno-heptose. ATP + D-glycero-beta-D-manno-Heptose 1-phosphate <=> Diphosphate + ADP-D-glycero-beta-D-manno-heptose (R05644, EC 2.7.7.70). Catalysed by D-glycero-beta-D-manno-heptose 1-phosphate adenylyltransferase: JZK55_02770.
5. ADP-D-glycero-beta-D-manno-heptose => ADP-L-glycero-beta-D-manno-heptose. Reaction R05176. No gene is listed for this step.

CDP-Abe biosynthesis, Glc-1P => CDP-Abe (module M01030, partly present):
1. D-Glucose 1-phosphate <=> CDP-glucose. CTP + D-Glucose 1-phosphate <=> Diphosphate + CDP-glucose (R00956, EC 2.7.7.33). Catalysed by glucose-1-phosphate cytidylyltransferase: gcd1 (JZK55_12300).
2. CDP-glucose => CDP-4-dehydro-6-deoxy-D-glucose. CDP-glucose <=> CDP-4-dehydro-6-deoxy-D-glucose + H2O (R02426, EC 4.2.1.45). Catalysed by CDP-glucose 4,6-dehydratase: JZK55_12290.
3. CDP-4-dehydro-6-deoxy-D-glucose => CDP-4-dehydro-3,6-dideoxy-D-glucose. Reaction R03391 or R03392. No gene is listed for this step.
4. CDP-4-dehydro-3,6-dideoxy-D-glucose => CDP-abequose. Reaction R08711. No gene is listed for this step.

UDP-GalNAcA biosynthesis, UDP-GlcNAc => UDP-GalNAcA (module M01036, partly present):
1. UDP-N-acetyl-alpha-D-glucosamine => UDP-N-acetyl-2-amino-2-deoxy-D-glucuronate. UDP-N-acetyl-alpha-D-glucosamine + 2 NAD+ + H2O <=> UDP-N-acetyl-2-amino-2-deoxy-D-glucuronate + 2 NADH + 2 H+ (R00421, EC 1.1.1.136). Catalysed by UDP-N-acetyl-D-glucosamine/UDP-N-acetyl-D-galactosamine dehydrogenase: JZK55_22080.
2. UDP-N-acetyl-2-amino-2-deoxy-D-glucuronate <=> UDP-N-acetyl-D-galactosaminuronic acid. Reaction R08706. No gene is listed for this step.
3. From the substrate of step 1: UDP-N-acetyl-alpha-D-glucosamine => UDP-N-acetyl-D-galactosamine. Reaction R00418. No gene is listed for this step.
4. UDP-N-acetyl-D-galactosamine => UDP-N-acetyl-D-galactosaminuronic acid. UDP-N-acetyl-D-galactosamine + 2 NAD+ + H2O <=> UDP-N-acetyl-D-galactosaminuronic acid + 2 NADH + 2 H+ (R06894, EC 1.1.1.-). Catalysed by UDP-N-acetyl-D-glucosamine/UDP-N-acetyl-D-galactosamine dehydrogenase: JZK55_22080.

Further reactions:
- UDP-glucose => UDP-glucuronate. UDP-glucose + H2O + 2 NAD+ <=> UDP-glucuronate + 2 NADH + 2 H+ (R00286, EC 1.1.1.22). Catalysed by UDPglucose 6-dehydrogenase: JZK55_21420.
- Sedoheptulose 7-phosphate <=> D-glycero-alpha-D-manno-Heptose 7-phosphate (R09769, EC 5.3.1.28). Catalysed by D-sedoheptulose 7-phosphate isomerase: gmhA.
- UDP-N-acetyl-alpha-D-glucosamine <=> UDP-N-acetyl-D-mannosamine (R00420, EC 5.1.3.14). Catalysed by UDP-N-acetylglucosamine 2-epimerase (non-hydrolysing): JZK55_12080.
- D-Glucose 1-phosphate <=> UDP-glucose. UTP + D-Glucose 1-phosphate <=> Diphosphate + UDP-glucose (R00289, EC 2.7.7.9). Catalysed by UTP--glucose-1-phosphate uridylyltransferase: galU (JZK55_16780).
- N-Acetyl-alpha-D-glucosamine 1-phosphate => UDP-N-acetyl-alpha-D-glucosamine. UTP + N-Acetyl-alpha-D-glucosamine 1-phosphate <=> Diphosphate + UDP-N-acetyl-alpha-D-glucosamine (R00416, EC 2.7.7.23). Catalysed by bifunctional UDP-N-acetylglucosamine pyrophosphorylase / glucosamine-1-phosphate N-acetyltransferase: glmU (JZK55_07350).

Modules complete in this genome:
- CMP-KDO biosynthesis, ribulose-5P => CMP-KDO (M00063)
- dTDP-L-Rha biosynthesis, Glc-1P => dTDP-L-Rha (M00793)
